16S rRNA modification in Leclercia adecarboxylata USDA-ARS-USMARC-60222

Genome GCF_001518835.1 (Gammaproteobacteria); 12 of 16 orthologous groups present.

- RsmA, 16S rRNA A1518 and A1519 N6-dimethyltransferase RsmA/KsgA/DIM1 (COG0030; EC 2.1.1.182): APT61_RS18885 (WP_059308747.1, 273 aa)
  adenosine(1518)/adenosine(1519) in 16S rRNA + 4 S-adenosyl-L-methionine = N(6)-dimethyladenosine(1518)/N(6)-dimethyladenosine(1519) in 16S rRNA + 4 S-adenosyl-L-homocysteine + 4 H(+)
- RsmB, 16S rRNA C967 or C1407 C5-methylase, RsmB/RsmF family (COG0144; EC 2.1.1.176): APT61_RS02210 (WP_032614713.1, 428 aa), APT61_RS08705 (WP_059307644.1, 480 aa)
  cytidine(967) in 16S rRNA + S-adenosyl-L-methionine = 5-methylcytidine(967) in 16S rRNA + S-adenosyl-L-homocysteine + H(+)
- RsmC, 16S rRNA G1207 or 23S rRNA G1835 methylase RsmC/RlmG (COG2813; EC 2.1.1.172;EC 2.1.1.174): APT61_RS03095 (WP_059307131.1, 378 aa), APT61_RS19205 (WP_059308774.1, 342 aa)
  guanosine(1207) in 16S rRNA + S-adenosyl-L-methionine = N(2)-methylguanosine(1207) in 16S rRNA + S-adenosyl-L-homocysteine + H(+); guanosine(1835) in 23S rRNA + S-adenosyl-L-methionine = N(2)-methylguanosine(1835) in 23S rRNA + S-adenosyl-L-homocysteine + H(+)
- RsmD, 16S rRNA G966 N2-methylase RsmD (COG0742; EC 2.1.1.171): APT61_RS01480 (WP_032614946.1, 200 aa)
  guanosine(966) in 16S rRNA + S-adenosyl-L-methionine = N(2)-methylguanosine(966) in 16S rRNA + S-adenosyl-L-homocysteine + H(+)
- RsmE, 16S rRNA U1498 N3-methylase RsmE (COG1385; EC 2.1.1.193): APT61_RS04005 (WP_032613955.1, 243 aa)
  uridine(1498) in 16S rRNA + S-adenosyl-L-methionine = N(3)-methyluridine(1498) in 16S rRNA + S-adenosyl-L-homocysteine + H(+)
- RsmG, 16S rRNA G527 N7-methylase RsmG (COG0357; EC 2.1.1.170): APT61_RS00015 (WP_032615492.1, 207 aa)
  guanosine(527) in 16S rRNA + S-adenosyl-L-methionine = N(7)-methylguanosine(527) in 16S rRNA + S-adenosyl-L-homocysteine
- RmsH, 16S rRNA C1402 N4-methylase RsmH (COG0275; EC 2.1.1.199): APT61_RS18650 (WP_032616528.1, 313 aa)
  cytidine(1402) in 16S rRNA + S-adenosyl-L-methionine = N(4)-methylcytidine(1402) in 16S rRNA + S-adenosyl-L-homocysteine + H(+)
- RsmI, 16S rRNA C1402 (ribose-2'-O) methylase RsmI (COG0313; EC 2.1.1.198): APT61_RS02920 (WP_059307120.1, 287 aa)
  cytidine(1402) in 16S rRNA + S-adenosyl-L-methionine = 2'-O-methylcytidine(1402) in 16S rRNA + S-adenosyl-L-homocysteine + H(+)
- RimM, 16S rRNA maturation factor RimM (COG0806): APT61_RS05590 (WP_059307374.1, 177 aa)
- RsuA, 16S rRNA U516 or 23S rRNA U2605 pseudouridylate synthase RsuA (COG1187; EC 5.4.99.19): APT61_RS07110 (WP_059307500.1, 235 aa), APT61_RS09530 (WP_032611205.1, 291 aa), APT61_RS13785 (WP_059308254.1, 217 aa), APT61_RS21040 (WP_032615936.1, 291 aa)
  uridine(516) in 16S rRNA = pseudouridine(516) in 16S rRNA
- YbeY, 16S rRNA maturation RNase YbeY (COG0319): APT61_RS16340 (WP_032617041.1, 155 aa)
- RlmE, 16S rRNA U1369 methylase RlmE/FtsJ (COG0293): APT61_RS02765 (WP_032614435.1, 208 aa)
Not found in this genome: IMP4 (COG2136), Nop10 (COG2260), Tsr3 (COG2042), GAR1 (COG3277)
